EMBL GEMs Amycolatopsis taiwanensis DSM 45107: Amino acids and related molecules
Organism: Amycolatopsis taiwanensis DSM 45107
9 reactions and 7 genes.
The model file names no subsystems; reactions are grouped by the subsystem or pathway that their identifiers have in BiGG, VMH, KEGG or MetaCyc, so a group may be only a fragment of its pathway.

1. Arginase (ARGN_1), EC 3.5.3.1
   L-Arginine + H2O -> Urea + L Ornithine  (cytosol)

2. Ornithine transaminase (ORNTA_1), EC 2.6.1.13
   2-Oxoglutarate + L Ornithine -> L-Glutamate + L-Glutamate 5-semialdehyde  (cytosol)
   Genes: WP_027947005.1

3. D alanyl aminopeptidase (DAAOP), EC 3.4.13.22
   D-Alanyl-D-alanine + H2O -> 2 D-Alanine  (extracellular space)
   Genes: WP_027943555.1

4. Dihydroxy acid dehydratase  2 3 dihydroxy 3 methylpentanoate (DHAD3)
   (R)-2,3-Dihydroxy-3-methylpentanoate -> H2O + R 2 Oxo 3 methylpentanoate  (cytosol)
   Genes: WP_043843668.1

5. Isoleucine dehydrogenase (ILEDHr), EC 1.4.1.20, 1.4.1.9
   H2O + L-Isoleucine + NAD+ <-> H+ + NADH + Ammonium + R 2 Oxo 3 methylpentanoate  (cytosol)
   Genes: WP_027947305.1

6. Gamma glutamyltransferase (GGTAe2), EC 3.4.19, 3.4.19.13
   Reduced glutathione + H2O <-> Cys-Gly + L-Glutamate  (extracellular space)
   Genes: WP_027940789.1

7. Imidazolonepropionase (IZPN_1), EC 3.5.2, 3.5.2.7
   H2O + 4-Imidazolone-5-propanoate -> N-Formimidoyl-L-glutamate  (cytosol)
   Genes: WP_027944783.1

8. 5 deoxyribos 5 ylhomocysteinase (RHCYS), EC 4.4.1.21
   H2O + S-Ribosyl-L-homocysteine -> L-Homocysteine + D-Ribose  (cytosol)

9. Tryptophanase  L cysteine (TRPAS1), EC 4.4.1.1, 4.4.1.28, 4.4.1.8
   L-Cysteine + H2O -> H+ + Hydrogen sulfide + Ammonium + Pyruvate  (cytosol)
   Genes: WP_043840925.1

Genes: WP_027943555.1, WP_043843668.1, WP_027940789.1, WP_027947305.1, WP_027944783.1, WP_027947005.1, WP_043840925.1